Dimethylallyl diphosphate biosynthesis in Nonlabens spongiae

Class: Isoprenoid biosynthesis. Proteins placed by automatic annotation (unreviewed entries).

Other members. Genes: BST97_00500 (A0A1W6MG74)
